External stimuli response > light > UV-A/blue light > phototropin-mediated photoperception > phototropin photoreceptor
Schrenkiella parvula, MapMan bin assignment (PLAZA 5.0)

Identifier: 26.1.2.2.1
Parent bin: External stimuli response > light > UV-A/blue light > phototropin-mediated photoperception

Genes assigned to this bin (3):
- Sp5g15740
- SpUn0096_0010
- Sp6g19820
